SLC25A46 pathway
Pan troglodytes pathway, WikiPathways WP5521
This pathway was inferred from Homo sapiens pathway WP5521.gpml (WP5521_r139853) with a 100.0% conversion rate.
Classified as: disease pathway; Charcot-Marie-Tooth disease

SLC25A46 is one of the genes found in Charcot-Marie-Tooth disorder. This pathway has been analyzed with expression data. View the pathway with expression data visualization: https://classic.wikipathways.org/index.php/Image:SLC25A46-Pathway.pdf#file. Download the pathway with expression data visualization: [[Image:SLC25A46-Pathway.pdf]]

Steps of the pathway:
- PS [endoplasmic reticulum] => PE [mitochondria] (catalysed by EMC4:EMC3:EMC6:EMC8:MMGT1:EMC8 complex:EMC1:EMC7:EMC10:EMC2 complex; PMID 27390132)
- DNM1L => Mitochondrial fission (PMID 36977595)
- EMC4:EMC3:EMC6:EMC8:MMGT1:EMC8 complex:EMC1:EMC7:EMC10:EMC2 complex stimulates SLC25A46 (PMID 27390132)
- SLC25A46 stimulates DNM1L (PMID 36977595)
- SLC25A46 stimulates EMC4:EMC3:EMC6:EMC8:MMGT1:EMC8 complex:EMC1:EMC7:EMC10:EMC2 complex (PMID 27390132)
- SLC25A46 -| (MFN2, MFN1) (PMID 27543974)
- SLC25A46 -| OPA1 [mitochondria] (PMID 27543974)
- SLC25A46 binds MICOS complex:APOO:IMMT:MICOS13:CHCHD6:MICOS10:APOOL:CHCHD3 (LOC101057117) complex (PMID 27543974)
- SLC25A46 binds PE [mitochondria] (PMID 27390132)
- (MFN2, MFN1) => Outer membrane fusion (PMID 27543974)
- (MFN2, MFN1) stimulates OPA1 [mitochondria] (PMID 36977595)
- OPA1 [mitochondria] => Inner membrane fusion [mitochondria] (PMID 36977595)
- OPA1 [mitochondria] => Cristae Formation [mitochondria] (PMID 27543974)
- MICOS complex:APOO:IMMT:MICOS13:CHCHD6:MICOS10:APOOL:CHCHD3 (LOC101057117) complex => Cristae Formation [mitochondria] (PMID 27543974)

Gene products (21): MFN2, MFN1, EMC4, EMC3, OPA1, EMC6, EMC8, SLC25A46, MMGT1, APOO, IMMT, MICOS13, CHCHD6, EMC1, EMC7, MICOS10, APOOL, LOC101057117, DNM1L, EMC10, EMC2

Small molecules: PE, PS

Notes on components:
- MICOS complex: Complex Portal
- EMC8 complex: Could also be the EMC9 complex. Complex Portal
References:
- Janer A et al. (2016) SLC25A46 is required for mitochondrial lipid homeostasis and cristae maintenance and is responsible for Leigh syndrome. EMBO Mol Med. PMID 27390132
- Wan J et al. (2016) Loss of function of SLC25A46 causes lethal congenital pontocerebellar hypoplasia. Brain. PMID 27543974
- Schuettpelz J et al. (2023) The role of the mitochondrial outer membrane protein SLC25A46 in mitochondrial fission and fusion. Life Sci Alliance. PMID 36977595